EMBL GEMs Plantibacter flavus 251: Histidine metabolism
Organism: Plantibacter flavus 251
16 reactions and 15 genes.
The model file names no subsystems; reactions are grouped by the subsystem or pathway that their identifiers have in BiGG, VMH, KEGG or MetaCyc, so a group may be only a fragment of its pathway.

1. Allantoate amidinohydrolase  reversible, EC 3.5.3.4
   Allantoate + H2O <=> (-)-Ureidoglycolate + Urea  (cytosol)
   Genes: WP_079002410.1

2. Phosphoribosylpyrophosphate synthetase, EC 2.7.6.1
   ATP + Alpha-D-Ribose 5-phosphate <=> AMP + H+ + 5-Phospho-alpha-D-ribose 1-diphosphate  (cytosol)
   Genes: WP_064296480.1

3. ATP phosphoribosyltransferase, EC 2.4.2.17
   ATP + 5-Phospho-alpha-D-ribose 1-diphosphate => Diphosphate + 1-(5-Phosphoribosyl)-ATP  (cytosol)
   Genes: WP_064293848.1

4. Phosphoribosyl-ATP pyrophosphatase, EC 3.6.1.31
   H2O + 1-(5-Phosphoribosyl)-ATP => H+ + Diphosphate + 1-(5-Phosphoribosyl)-AMP  (cytosol)
   Genes: WP_064293847.1 or WP_064293850.1

5. Phosphoribosyl-AMP cyclohydrolase, EC 3.5.4.19
   H2O + 1-(5-Phosphoribosyl)-AMP => 1-(5-Phosphoribosyl)-5-[(5-phosphoribosylamino)methylideneamino]imidazole-4-carboxamide  (cytosol)
   Genes: WP_064293850.1

6. 1-(5-phosphoribosyl)-5-[(5-phosphoribosylamino)methylideneamino)imidazole-4-carboxamide isomerase, EC 5.3.1.16
   1-(5-Phosphoribosyl)-5-[(5-phosphoribosylamino)methylideneamino]imidazole-4-carboxamide <=> 5-[(5-phospho-1-deoxyribulos-1-ylamino)methylideneamino]-1-(5-phosphoribosyl)imidazole-4-carboxamide  (cytosol)
   Genes: WP_064294425.1

7. Imidazole-glycerol-3-phosphate synthase, EC 4.1.3.-
   L-Glutamine + 5-[(5-phospho-1-deoxyribulos-1-ylamino)methylideneamino]-1-(5-phosphoribosyl)imidazole-4-carboxamide => 5-Amino-1-(5-Phospho-D-ribosyl)imidazole-4-carboxamide + D-erythro-1-(Imidazol-4-yl)glycerol 3-phosphate + L-Glutamate + H+  (cytosol)
   Genes: WP_079002513.1

8. Imidazoleglycerol-phosphate dehydratase, EC 4.2.1.19
   D-erythro-1-(Imidazol-4-yl)glycerol 3-phosphate => H2O + 3-(Imidazol-4-yl)-2-oxopropyl phosphate  (cytosol)
   Genes: WP_064294427.1

9. Histidinol-phosphate transaminase, EC 2.6.1.9
   L-Glutamate + 3-(Imidazol-4-yl)-2-oxopropyl phosphate => 2-Oxoglutarate + L-Histidinol phosphate  (cytosol)
   Genes: WP_079002674.1 or WP_079004066.1

10. Histidinol-phosphatase, EC 3.1.3.15
   H2O + L-Histidinol phosphate => L-Histidinol + Phosphate  (cytosol)

11. Histidinol dehydrogenase, EC 1.1.1.23
   H2O + L-Histidinol + 2 NAD+ => 3 H+ + L-Histidine + 2 NADH  (cytosol)
   Genes: WP_079002559.1

12. Histidase r, EC 4.3.1.3
   L-Histidine => Ammonium + Urocanate  (cytosol)
   Genes: WP_079003841.1

13. Urocanase, EC 4.2.1.49
   H2O + Urocanate => 4-Imidazolone-5-propanoate  (cytosol)
   Genes: WP_079003518.1

14. Imidazolonepropionase, EC 3.5.2.7
   H2O + 4-Imidazolone-5-propanoate => H+ + N-Formimidoyl-L-glutamate  (cytosol)
   Genes: WP_079003519.1

15. FORGLUIH, EC 3.5.3.13
   2 H+ + H2O + N-Formimidoyl-L-glutamate => Ammonia + N-Formyl-L-glutamate  (cytosol)
   Genes: WP_079004042.1

16. N-Formyl-L-glutamate amidohydrolase, EC 3.5.1.68
   H2O + N-Formyl-L-glutamate => Formate + L-Glutamate + 2 H+  (cytosol)